7-cyano-7-deazaguanine biosynthesis in Metabacillus lacus

Class: Purine metabolism. Proteins placed by automatic annotation (unreviewed entries).

Member: 6-carboxytetrahydropterin synthase (EC 4.1.2.50). Genes: queD (GJU40_09035, A0A7X2IZ08)
  7,8-dihydroneopterin 3'-triphosphate + H2O = 6-carboxy-5,6,7,8-tetrahydropterin + triphosphate + acetaldehyde + 2 H(+) [RHEA:27966]
Member: 7-carboxy-7-deazaguanine synthase (EC 4.3.99.3). Genes: queE (GJU40_09030, A0A7X2IZ40)
  6-carboxy-5,6,7,8-tetrahydropterin + H(+) = 7-carboxy-7-carbaguanine + NH4(+) [RHEA:27974]
Member: 7-cyano-7-deazaguanine synthase (EC 6.3.4.20). Genes: queC (GJU40_09040, A0A7X2IZ22)
  7-carboxy-7-carbaguanine + NH4(+) + 2 ATP = 7-cyano-7-carbaguanine + 2 AMP + 2 diphosphate + 2 H(+) [RHEA:27982]
